# D-Amino acid metabolism - Megalopta genalis
KEGG pathway mgen00470
Organism: Megalopta genalis (Eukaryotes > Animals > Insects > Hymenoptera)
Projected from a reference pathway through KEGG orthologs, so not all of it need apply to this organism.
Class: Metabolism > Metabolism of other amino acids

## Reactions
- cis-4-Hydroxy-D-proline => 1-Pyrroline-4-hydroxy-2-carboxylate. cis-4-Hydroxy-D-proline + Oxygen <=> 1-Pyrroline-4-hydroxy-2-carboxylate + Hydrogen peroxide (R04221, EC 1.4.3.3). Catalysed by D-amino-acid oxidase: 117229543.
- D-Ornithine => 5-Amino-2-oxopentanoic acid. D-Ornithine + H2O + Oxygen <=> 5-Amino-2-oxopentanoic acid + Ammonia + Hydrogen peroxide (R02457, EC 1.4.3.3). Catalysed by D-amino-acid oxidase: 117229543.
- D-Arginine => 5-Guanidino-2-oxopentanoate. D-Arginine + H2O + Oxygen <=> 5-Guanidino-2-oxopentanoate + Ammonia + Hydrogen peroxide (R02923, EC 1.4.3.3). Catalysed by D-amino-acid oxidase: 117229543.
- D-Aspartate => Oxaloacetate. D-Aspartate + H2O + Oxygen <=> Oxaloacetate + Ammonia + Hydrogen peroxide (R00359, EC 1.4.3.1). Catalysed by D-aspartate oxidase: Daao1 (117227503).
- D-Glutamine => D-Glutamate. D-Glutamine + H2O <=> D-Glutamate + Ammonia (R01579, EC 3.5.1.2). Catalysed by glutaminase: GLS (117224243).
- D-Proline => 1-Pyrroline-2-carboxylate. D-Proline + Oxygen <=> 1-Pyrroline-2-carboxylate + Hydrogen peroxide (R02894, EC 1.4.3.3). Catalysed by D-amino-acid oxidase: 117229543.
